MapMan bin: Amino acid metabolism > biosynthesis > glutamate family > glutamate-derived amino acids > proline > main pathway
Species: Cardamine hirsuta
Database: MapMan bin assignment (PLAZA 5.0)
Identifier: 4.1.1.1.4.1
Parent bin: Amino acid metabolism > biosynthesis > glutamate family > glutamate-derived amino acids > proline
Child terms with annotated genes: Amino acid metabolism > biosynthesis > glutamate family > glutamate-derived amino acids > proline > main pathway > pyrroline-5-carboxylate synthetase (3); Amino acid metabolism > biosynthesis > glutamate family > glutamate-derived amino acids > proline > main pathway > pyrroline-5-carboxylate reductase (1)

Amino acid metabolism > biosynthesis > glutamate family > glutamate-derived amino acids > proline > main pathway > pyrroline-5-carboxylate synthetase (3):
- CARHR165670
- CARHR110300
- CARHR134680

Amino acid metabolism > biosynthesis > glutamate family > glutamate-derived amino acids > proline > main pathway > pyrroline-5-carboxylate reductase (1):
CARHR198510
